Lipid metabolism > lipid degradation > phospholipase activities > phospholipase D activities
Calamus simplicifolius, MapMan bin assignment (PLAZA 5.0)

Identifier: 5.7.2.4
Parent bin: Lipid metabolism > lipid degradation > phospholipase activities
Child terms with annotated genes: Lipid metabolism > lipid degradation > phospholipase activities > phospholipase D activities > phospholipase D (PLD-alpha) (1); Lipid metabolism > lipid degradation > phospholipase activities > phospholipase D activities > phospholipase D (PLD-beta/gamma) (3); Lipid metabolism > lipid degradation > phospholipase activities > phospholipase D activities > phospholipase D (PLD-zeta) (2)

Lipid metabolism > lipid degradation > phospholipase activities > phospholipase D activities > phospholipase D (PLD-alpha) (1):
CALSI_Maker00050028

Lipid metabolism > lipid degradation > phospholipase activities > phospholipase D activities > phospholipase D (PLD-beta/gamma) (3):
CALSI_Maker00023076, CALSI_Maker00023100, CALSI_Maker00034596

Lipid metabolism > lipid degradation > phospholipase activities > phospholipase D activities > phospholipase D (PLD-zeta) (2):
CALSI_Maker00012496, CALSI_Maker00041687
